Clusters of the STRING functional association network
Organism: Blautia producta ATCC 27340 = DSM 2950

Mixed, incl. Xylose isomerase-like superfamily, and Gfo/Idh/MocA-like oxidoreductase, C-terminal: C3R19_07975, araQ_17, UgpA_3, GCA_000373885_04168, MsmE_13, rifL
Mixed, incl. Bacterial nucleoid, and Bacterial regulatory protein, arsR family: GCA_000373885_03869, C3R19_24855, recR, DegA_1, glyQS, recO, era, C3R19_24675, C3R19_23625, YbiT_4
Enzyme regulator activity, and ABC-type maltose transporter activity: GCA_000373885_02385, GCA_000373885_02386, GCA_000373885_02387, GCA_000373885_04145, GCA_000373885_04147, GCA_000373885_04148
Bacterial nucleoid, and Elongation factor Tu GTP binding domain: recR, glyQS, recO, era, C3R19_24675
Mixed, incl. Regulation of nitrogen utilization, and Glucosylceramidase activity: GCA_000373885_00136, GCA_000373885_00137, GCA_000373885_00138, GCA_000373885_00139, GCA_000373885_00140, GCA_000373885_00141, SugB_10, LacF_22, C3R19_04485, Pgm, YdhF_2, C3R19_19880, C3R19_14175, AraQ_50, YcjO_5, MsmE_26, C3R19_14195, YehU_13
Mixed, incl. Glucosylceramidase activity, and Phosphoglucomutase/phosphomannomutase, C-terminal domain: GCA_000373885_00136, GCA_000373885_00137, GCA_000373885_00138, GCA_000373885_00139, GCA_000373885_00140, GCA_000373885_00141, SugB_10, LacF_22, C3R19_04485, Pgm
Mixed, incl. Histidine kinase, and Regulation of nitrogen utilization: GCA_000373885_00137, GCA_000373885_00138, GCA_000373885_00139, GCA_000373885_00140, GCA_000373885_00141
Mixed, incl. Uroporphyrinogen decarboxylase (URO-D), and Histidine kinase: C3R19_14175, AraQ_50, YcjO_5, MsmE_26, C3R19_14195, YehU_13
Mixed, incl. Glycosyl hydrolases family 31 , and Protein of unknown function, DUF624: MalE, LacF_16, AraQ_26, C3R19_18705, C3R19_18710, C3R19_18715, YicI_3
Mixed, incl. Thioredoxin domain, and Peptidase dimerisation domain: C3R19_10655, YxeP_1, AraQ_30, LacF_18, YesO_6
Mixed, incl. Domain of unknown function (DUF5060), and L-arabinose isomerase activity: C3R19_15010, RbsR_5, C3R19_15000, AraQ_54, LacF_31, MsmE_30
Mixed, incl. Putative sugar-binding domain, and L-threonine 3-dehydrogenase activity: GatD_1, LgoD, DeoR_2, AraQ_34, LacF_19, C3R19_13185
Mixed, incl. Beta-phosphoglucomutase activity, and Maltogenic Amylase, C-terminal domain: C3R19_15910, C3R19_15915, C3R19_15920, C3R19_15925, pgmB-3, C3R19_15935
Mixed, incl. Glycerone kinase activity, and Iron-containing alcohol dehydrogenase: GCA_000373885_01804, DhaL, DhaK, GCA_000373885_01808, GCA_000373885_01809, ProA_2, SugA_1, AraQ_14, MsmE_10, GCA_000373885_01814, EgsA_3, gldA
Mixed, incl. Aldolase/RraA, and Regulation of nitrogen utilization: ProA_2, SugA_1, AraQ_14, MsmE_10, GCA_000373885_01814
Mixed, incl. Two-component regulatory system, and Bacterial extracellular solute-binding protein: GCA_000373885_00981, AraP_18, C3R19_08365, ArlR_5, ResE_7, GCA_000373885_01729, GCA_000373885_01730, YcjP_2, AraP_2, C3R19_19560, ArlR_1, BaeS_2, GCA_000373885_03312, GCA_000373885_03313, AraQ_35, UgpA_6, C3R19_06455, ArlR_2, YycG_3
Mixed, incl. Two-component regulatory system, and ABC-type maltose transporter activity: GCA_000373885_01729, GCA_000373885_01730, YcjP_2, AraP_2, C3R19_19560, ArlR_1, BaeS_2, GCA_000373885_03312, GCA_000373885_03313, AraQ_35, UgpA_6, C3R19_06455, ArlR_2, YycG_3
Mixed, incl. ABC-type maltose transporter activity, and Signal: GCA_000373885_01729, GCA_000373885_01730, YcjP_2, AraP_2, C3R19_19560
Mixed, incl. ABC-type maltose transporter activity, and Bacterial extracellular solute-binding protein: GCA_000373885_03312, GCA_000373885_03313, AraQ_35, UgpA_6, C3R19_06455
Mixed, incl. Bacterial extracellular solute-binding protein, and Two-component regulatory system: GCA_000373885_00981, AraP_18, C3R19_08365, ArlR_5, ResE_7
Mixed, incl. Phospholipid metabolism, and Guanylate kinase homologues.: cinA, pgsA, rimO, gmk, C3R19_00700, C3R19_00705, PgsA1, PgsA_2, PlsC_2, PlsC_1, plsX, C3R19_14280, der, plsY, gpsA
Mixed, incl. CDP-diacylglycerol-glycerol-3-phosphate 3-phosphatidyltransferase activity, and Guanylate kinase homologues.: cinA, pgsA, rimO, gmk, C3R19_00700, C3R19_00705, PgsA1, PgsA_2
Mixed, incl. Alkyl sulfatase activity, and AAA domain: YabJ_1, Xdh_3, GCA_000373885_00723, AraQ_32, AraP_13, RbsR_2, GCA_000373885_00727, C3R19_10005, GCA_000373885_00729, GCA_000373885_00730, SalA, CsoR_1, C3R19_10025, GCA_000373885_00735, YjcS
Mixed, incl. Endoribonuclease L-PSP, and Oxidoreductase family, NAD-binding Rossmann fold: YabJ_1, Xdh_3, GCA_000373885_00723, AraQ_32, AraP_13, RbsR_2
Alkyl sulfatase activity, and AAA domain: SalA, CsoR_1, C3R19_10025, GCA_000373885_00735, YjcS
Histidine kinase, and Helix_turn_helix, arabinose operon control protein: DegU_3, YpdA_21, YehU_2, C3R19_00850, C3R19_03180, C3R19_03175, GCA_000373885_00500, C3R19_01400, CheY_1, GCA_000373885_01815, YpdA_5, C3R19_05605, YpdA_6, C3R19_04470, YehU_10, C3R19_04895, YpdA_4, C3R19_04930, C3R19_04935, TetD_4, C3R19_04780, AdaA_9, YehU_18, C3R19_19285, YpdA_12, C3R19_19295, C3R19_22750, YehU_3, C3R19_12645, C3R19_12650, YpdA_19, GCA_000373885_03559, GCA_000373885_04394, YpdA_18, YpdA_9, GCA_000373885_04777, AdaA_4, YehU_4, GCA_000373885_05518, YehU_15, C3R19_23010, C3R19_23005
Histidine kinase, and Helix_turn_helix, arabinose operon control protein: DegU_3, YpdA_21, YehU_2, C3R19_00850, C3R19_03180, C3R19_03175, GCA_000373885_00500, C3R19_01400, CheY_1, GCA_000373885_01815, YpdA_5, C3R19_05605, YpdA_6, C3R19_04470, YehU_10, C3R19_04895, YpdA_4, C3R19_04930, C3R19_04935, TetD_4, C3R19_04780, AdaA_9, YehU_18, C3R19_22750, YehU_3, YpdA_19, GCA_000373885_03559, GCA_000373885_04394, YpdA_18, YpdA_9, GCA_000373885_04777, AdaA_4, YehU_4, GCA_000373885_05518, YehU_15, C3R19_23010, C3R19_23005
Histidine kinase, and Helix_turn_helix, arabinose operon control protein: DegU_3, YpdA_21, YehU_2, C3R19_00850, C3R19_03180, C3R19_03175, C3R19_01400, CheY_1, GCA_000373885_01815, YpdA_5, C3R19_05605, YpdA_6, C3R19_04895, YpdA_4, C3R19_04930, C3R19_04935, TetD_4, C3R19_04780, AdaA_9, YehU_18, C3R19_22750, YehU_3, GCA_000373885_04394, YpdA_18, YpdA_9, GCA_000373885_04777, AdaA_4, YehU_4, GCA_000373885_05518, YehU_15, C3R19_23010, C3R19_23005
Histidine kinase, and Helix_turn_helix, arabinose operon control protein: YehU_2, C3R19_00850, C3R19_03180, C3R19_03175, C3R19_01400, CheY_1, GCA_000373885_01815, YpdA_5, C3R19_04930, C3R19_04935, TetD_4, C3R19_04780, AdaA_9, YehU_18, C3R19_22750, YehU_3, YpdA_9, GCA_000373885_04777, AdaA_4, YehU_4, GCA_000373885_05518, YehU_15, C3R19_23010, C3R19_23005
Histidine kinase, and Helix_turn_helix, arabinose operon control protein: C3R19_03180, C3R19_03175, C3R19_01400, CheY_1, GCA_000373885_01815, YpdA_5, C3R19_04930, C3R19_04935, AdaA_9, YehU_18, C3R19_22750, YehU_3, YpdA_9, GCA_000373885_04777, AdaA_4, YehU_4, C3R19_23010, C3R19_23005
Cache domain, and Two-component system: C3R19_01400, CheY_1, GCA_000373885_01815, YpdA_5, C3R19_04930, C3R19_04935, C3R19_22750, YehU_3, YpdA_9, GCA_000373885_04777, C3R19_23010, C3R19_23005
Cache domain, and Helix_turn_helix, arabinose operon control protein: C3R19_01400, CheY_1, C3R19_04930, C3R19_04935, C3R19_22750, YehU_3
Histidine kinase, and Helix_turn_helix, arabinose operon control protein: YehU_2, C3R19_00850, TetD_4, C3R19_04780, GCA_000373885_05518, YehU_15
Mixed, incl. Domain of unknown function (DUF3502), and ABC transporters: GCA_000373885_00131, GCA_000373885_00132, GCA_000373885_00133, GCA_000373885_00134, GCA_000373885_00135, C3R19_03200, AraQ_9, YteP_2, C3R19_03170, C3R19_17480, YteP_5, AraQ_22, YpdA_8, AdaA_3, C3R19_12290, MngB_2, C3R19_12300, YehU_5, C3R19_21450, YteP_6, LipO_3, AraQ_24, YteP_7, AraQ_25, LipO_4
Domain of unknown function (DUF3502), and ABC transporters: GCA_000373885_00131, GCA_000373885_00132, GCA_000373885_00133, GCA_000373885_00134, GCA_000373885_00135, C3R19_03200, AraQ_9, YteP_2, C3R19_03170, C3R19_17480, YteP_5, AraQ_22, YpdA_8, AdaA_3, YteP_6, LipO_3, AraQ_24, YteP_7, AraQ_25, LipO_4
Domain of unknown function (DUF3502), and ABC transporters: C3R19_03200, AraQ_9, YteP_2, C3R19_03170, C3R19_17480, YteP_5, AraQ_22, YpdA_8, AdaA_3, YteP_6, LipO_3, AraQ_24, YteP_7, AraQ_25, LipO_4
ABC transporters: YteP_6, LipO_3, AraQ_24, YteP_7, AraQ_25, LipO_4
Mixed, incl. Domain of unknown function (DUF3502), and Histidine kinase: C3R19_17480, YteP_5, AraQ_22, YpdA_8, AdaA_3
Phospholipid metabolism, and Ribosome biogenesis: PlsC_2, PlsC_1, plsX, C3R19_14280, der, plsY, gpsA
Mixed, incl. Domain of unknown function (DUF3502), and Histidine kinase: GCA_000373885_00131, GCA_000373885_00132, GCA_000373885_00133, GCA_000373885_00134, GCA_000373885_00135
